MapMan bin: Lipid metabolism > glycerolipid biosynthesis > phosphatidylcholine > phospho-base N-methyltransferase
Species: Zoysia japonica ssp. nagirizaki
Database: MapMan bin assignment (PLAZA 5.0)
Identifier: 5.2.5.1
Parent bin: Lipid metabolism > glycerolipid biosynthesis > phosphatidylcholine

Genes assigned to this bin (4):
- Zjn_sc00029.1.g03170.1.sm.mk
- Zjn_sc00029.1.g03180.1.am.mkhc
- Zjn_sc00012.1.g02580.1.sm.mkhc
- Zjn_sc00027.1.g02810.1.sm.mkhc
